# Protein translocation > chloroplast > thylakoid membrane Sec1 translocation system > component SecA1

Organism: Marchantia polymorpha
Source: MapMan bin assignment (PLAZA 5.0)

Genes assigned to this bin (1):
- Mapoly0048s0095

Identifier: 23.1.5.1
Parent bin: Protein translocation > chloroplast > thylakoid membrane Sec1 translocation system
